# Cobalamin transport and metabolism - Bacteriovorax stolpii
KEGG pathway bsto04980
Organism: Bacteriovorax stolpii (Prokaryotes > Bacteria > Bdellovibrionota > Bacteriovorax)
Projected from a reference pathway through KEGG orthologs, so not all of it need apply to this organism.
Class: Organismal Systems > Digestive system

Interactions and regulation (reference wiring, genes placed by orthology)
* C0V70_18470 [MMAB] activates Cob(II)alamin by binding.
* Cobamide coenzyme activates C0V70_17905 [MUT].
* Cobamide coenzyme binds C0V70_17910 [MMAA].
* C0V70_17910 [MMAA] binds C0V70_17905 [MUT].

Genes
* C0V70_18470: ATP:cob(I)alamin adenosyltransferase [K00798; EC 2.5.1.17]
* C0V70_17910: methylmalonyl Co-A mutase-associated GTPase MeaB [K07588; EC 3.6.5.-]
* C0V70_17905: methylmalonyl-CoA mutase [K01847; EC 5.4.99.2]
* C0V70_01540: methionine synthase [K00548; EC 2.1.1.13]
